# Oxidative phosphorylation - Shewanella litorisediminis
KEGG pathway slit00190
Organism: Shewanella litorisediminis (Prokaryotes > Bacteria > other Gammaproteobacteria > Shewanella)
Genes are placed on KEGG's reference pathway by orthology. The organism may not use every step.
Class: Metabolism > Energy metabolism

Reactions:
- Succinate + Quinone => Fumarate + Hydroquinone. Quinone + Succinate <=> Hydroquinone + Fumarate (R02164, EC 1.3.5.1). Catalysed by succinate dehydrogenase flavoprotein subunit: JQC75_16480; succinate dehydrogenase flavoprotein subunit: sdhA (JQC75_06995); succinate dehydrogenase iron-sulfur subunit: JQC75_07000; succinate dehydrogenase cytochrome b subunit: sdhC (JQC75_06985); succinate dehydrogenase membrane anchor subunit: sdhD (JQC75_06990); succinate dehydrogenase iron-sulfur subunit: JQC75_16475; succinate dehydrogenase subunit C: JQC75_16490, JQC75_16485.

Other genes on the map:
- JQC75_04455: NAD(P)/FAD-dependent oxidoreductase [K03885; EC 1.6.5.9]
- petA (JQC75_15510): ubiquinol-cytochrome c reductase iron-sulfur subunit [K00411; EC 7.1.1.8]
- JQC75_15505: cytochrome bc complex cytochrome b subunit [K00412]
- JQC75_15500: cytochrome c1 [K00413]
- JQC75_17960: protoheme IX farnesyltransferase [K02257; EC 2.5.1.141]
- JQC75_17935: cytochrome c oxidase subunit 3 [K02276; EC 7.1.1.9]
- ctaD (JQC75_17925): cytochrome c oxidase subunit I [K02274; EC 7.1.1.9]
- coxB (JQC75_17920): cytochrome c oxidase subunit II [K02275; EC 7.1.1.9]
- JQC75_17930: cytochrome c oxidase assembly protein [K02258]
- JQC75_17955: COX15/CtaA family protein [K02259; EC 1.17.99.9]
- ccoN (JQC75_09040): cytochrome-c oxidase, cbb3-type subunit I [K00404; EC 7.1.1.9]
- ccoO (JQC75_09045): cytochrome-c oxidase, cbb3-type subunit II [K00405]
- JQC75_09050: cbb3-type cytochrome c oxidase subunit 3 [K00407]
- ccoP (JQC75_09055): cytochrome-c oxidase, cbb3-type subunit III [K00406]
- JQC75_12130: cytochrome ubiquinol oxidase subunit I [K00425; EC 7.1.1.7]
- cydB (JQC75_12125): cytochrome d ubiquinol oxidase subunit II [K00426; EC 7.1.1.7]
- cydX (JQC75_12120): cytochrome bd-I oxidase subunit CydX [K00424; EC 7.1.1.7]
- atpA (JQC75_18760): F0F1 ATP synthase subunit alpha [K02111; EC 7.1.2.2, 7.2.2.1]
- atpD (JQC75_18750): F0F1 ATP synthase subunit beta [K02112; EC 7.1.2.2, 7.2.2.1]
- atpG (JQC75_18755): F0F1 ATP synthase subunit gamma [K02115]
- atpH (JQC75_18765): F0F1 ATP synthase subunit delta [K02113]
- atpC (JQC75_18745): F0F1 ATP synthase subunit epsilon [K02114]
- atpB (JQC75_18780): F0F1 ATP synthase subunit A [K02108]
- atpF (JQC75_18770): F0F1 ATP synthase subunit B [K02109]
- atpE (JQC75_18775): F0F1 ATP synthase subunit C [K02110]
- ppa (JQC75_02765): inorganic diphosphatase [K01507; EC 3.6.1.1]
- ppk1 (JQC75_10285): polyphosphate kinase 1 [K00937; EC 2.7.4.1]

Modules complete in this genome:
- Cytochrome c oxidase, cbb3-type (M00156)
- Cytochrome bd ubiquinol oxidase (M00153)
- Succinate dehydrogenase, prokaryotes (M00149)
- Cytochrome bc1 complex respiratory unit (M00151)
- Cytochrome c oxidase, prokaryotes (M00155)
- F-type ATPase, prokaryotes and chloroplasts (M00157)
